A KEGG organism pathway
Organism: Monopterus albus (swamp eel) (Eukaryotes > Animals > Fishes > other Teleostei)
The steps and any description are KEGG's general ones. This genome's genes are matched to them by orthology.

## Interactions and regulation (reference wiring, genes placed by orthology)
- The complex of 109953113 [TRDN] + asph/unm_hu7910 + ryr2b/ryr2a binds casq2/109955731 [CASQ2].
- 109953113 [TRDN] binds 109963518 [HRC].
- 109963518 [HRC] binds atp2a2b group (atp2a2b, atp2a1, atp2a3, atp2a1l, 109959651 [ATP2A], 109975007 [ATP2A]).
- Calcium cation binds tnnc1a/109965287 [TNNC1].
- tnnc1a/109965287 [TNNC1] binds tnnt2a/109961028 [TNNT2].
- tnnt2a/109961028 [TNNT2] binds tpm1 group (tpm1, tpm2, tpm4b, tpm4, 109954522 [TPM3], 109974565 [TPM3], 109970852 [TPM3]).
- tpm1 group binds actc1a group (actc1a, acta1b, acta1a, 109951638 [ACTC1]).
- actc1a group binds myl2a group (myl2a, myl2b, myl13, myl4, 109974384 [MYH6_7], 109974385 [MYH6_7], 109960656 [MYL4]).
- Calcium cation dissociates from tnnc1a/109965287 [TNNC1].
- tnnt2a/109961028 [TNNT2] binds tnnc1a/109965287 [TNNC1].
- actc1a group dissociates from myl2a group.

## Genes
- cacna1c (109959866): voltage-dependent L-type calcium channel subunit alpha-1C-like isoform X1 [K04850]
- 109951925: LOW QUALITY PROTEIN: voltage-dependent L-type calcium channel subunit alpha-1D-like [K04851]
- cacna1d (109970859): voltage-dependent L-type calcium channel subunit alpha-1D isoform X1 [K04851]
- 109953071: voltage-dependent L-type calcium channel subunit alpha-1F-like isoform X1 [K04853]
- cacna1sb (109968827): voltage-dependent L-type calcium channel subunit alpha-1S [K04857]
- cacnb1 (109963145): voltage-dependent L-type calcium channel subunit beta-1-like [K04862]
- cacnb2b (109955415): voltage-dependent L-type calcium channel subunit beta-3-like [K04863]
- cacnb2a (109951756): voltage-dependent L-type calcium channel subunit beta-2 isoform X1 [K04863]
- cacnb3a (109966068): voltage-dependent L-type calcium channel subunit beta-3-like isoform X1 [K04864]
- cacnb3b (109971856): voltage-dependent L-type calcium channel subunit beta-4-like isoform X1 [K04864]
- 109960559: voltage-dependent L-type calcium channel subunit beta-4-like isoform X1 [K04865]
- cacnb4a (109974011): voltage-dependent L-type calcium channel subunit beta-4 isoform X1 [K04865]
- cacna2d1a (109959825): voltage-dependent calcium channel subunit alpha-2/delta-1-like isoform X1 [K04858]
- cacna2d1 (109967519): voltage-dependent calcium channel subunit alpha-2/delta-1 isoform X1 [K04858]
- 109959020: voltage-dependent calcium channel subunit alpha-2/delta-2-like [K04859]
- cacna2d2b (109952382): voltage-dependent calcium channel subunit alpha-2/delta-2-like [K04859]
- 109951927: voltage-dependent calcium channel subunit alpha-2/delta-3-like [K04860]
- cacna2d3a (109971450): voltage-dependent calcium channel subunit alpha-2/delta-3 isoform X1 [K04860]
- 109956360: voltage-dependent calcium channel subunit alpha-2/delta-4-like [K04861]
- cacng1 (109971996): voltage-dependent calcium channel gamma-1 subunit [K04866]
- cacng1b (109969450): voltage-dependent calcium channel gamma-1 subunit-like [K04866]
- cacng2a (109963119): voltage-dependent calcium channel gamma-2 subunit [K04867]
- cacng2b (109975051): voltage-dependent calcium channel gamma-2 subunit [K04867]
- cacng3b (109958934): LOW QUALITY PROTEIN: voltage-dependent calcium channel gamma-3 subunit [K04868]
- cacng3a (109968232): voltage-dependent calcium channel gamma-3 subunit-like [K04868]
- cacng4 (109971995): voltage-dependent calcium channel gamma-4 subunit [K04869]
- 109969519: voltage-dependent calcium channel gamma-4 subunit-like [K04869]
- cacng5 (109971991): voltage-dependent calcium channel gamma-5 subunit [K04870]
- cacng5b (109971527): voltage-dependent calcium channel gamma-5 subunit [K04870]
- cacng6 (109968888): LOW QUALITY PROTEIN: voltage-dependent calcium channel gamma-6 subunit [K04871]
- cacng6b (109970192): voltage-dependent calcium channel gamma-6 subunit-like [K04871]
- cacng7a (109968895): voltage-dependent calcium channel gamma-7 subunit-like isoform X1 [K04872]
- cacng7b (109970171): voltage-dependent calcium channel gamma-7 subunit-like [K04872]
- 109968892: voltage-dependent calcium channel gamma-4 subunit-like [K04873]
- cacng8b (109970234): voltage-dependent calcium channel gamma-4 subunit-like isoform X1 [K04873]
- ryr2b (109960630): LOW QUALITY PROTEIN: ryanodine receptor 2-like [K04962]
- ryr2a (109966672): ryanodine receptor 2 isoform X1 [K04962]
- asph (109971402): aspartyl/asparaginyl beta-hydroxylase-like [K00476; EC 1.14.11.16]
- unm_hu7910 (109972756): aspartyl/asparaginyl beta-hydroxylase-like isoform X1 [K00476; EC 1.14.11.16]
- 109955731: calsequestrin-2-like [K23445]
- casq2 (109951371): calsequestrin-2-like [K23445]
- 109953113: triadin-like [K23449]
- 109963518: sarcoplasmic reticulum histidine-rich calcium-binding protein-like [K23450]
- 109959651: sarcoplasmic/endoplasmic reticulum calcium ATPase 2 [K05853; EC 7.2.2.10]
- atp2a2b (109965628): sarcoplasmic/endoplasmic reticulum calcium ATPase 2 [K05853; EC 7.2.2.10]
- 109975007: LOW QUALITY PROTEIN: sarcoplasmic/endoplasmic reticulum calcium ATPase 2-like [K05853; EC 7.2.2.10]
- atp2a1 (109958857): sarcoplasmic/endoplasmic reticulum calcium ATPase 1-like isoform X1 [K05853; EC 7.2.2.10]
- atp2a3 (109967046): sarcoplasmic/endoplasmic reticulum calcium ATPase 1-like isoform X1 [K05853; EC 7.2.2.10]
- atp2a1l (109973632): sarcoplasmic/endoplasmic reticulum calcium ATPase 1 [K05853; EC 7.2.2.10]
- 109965287: troponin C, slow skeletal and cardiac muscles-like [K05865]
- tnnc1a (109966078): troponin C, slow skeletal and cardiac muscles [K05865]
- 109961028: troponin T, cardiac muscle-like [K12045]
- tnnt2a (109969596): troponin T, cardiac muscle isoforms-like isoform X1 [K12045]
- tpm1 (109966604): tropomyosin alpha-1 chain isoform X1 [K10373]
- tpm2 (109960752): tropomyosin beta chain isoform X1 [K10374]
- 109954522: tropomyosin alpha-4 chain-like isoform X1 [K09290]
- 109974565: tropomyosin alpha-3 chain-like [K09290]
- 109970852: tropomyosin alpha-4 chain-like [K09290]
- tpm4b (109955456): tropomyosin alpha-1 chain-like isoform X1 [K10375]
- tpm4 (109967418): tropomyosin alpha-4 chain isoform X1 [K10375]
- 109951638: actin, alpha cardiac-like [K12314]
- actc1a (109962396): actin, alpha cardiac [K12314]
- acta1b (109954531): actin, alpha skeletal muscle [K12314]
- acta1a (109974803): actin, alpha cardiac-like [K12314]
- 109974384: LOW QUALITY PROTEIN: myosin-7-like [K17751]
- 109974385: myosin-7-like [K17751]
- myl2a (109955954): myosin regulatory light chain 2, ventricular/cardiac muscle isoform [K10351]
- myl2b (109959694): myosin regulatory light chain 2, ventricular/cardiac muscle isoform [K10351]
- myl13 (109955390): myosin light chain 4-like [K12749]
- 109960656: myosin light chain 4-like [K12750]
- myl4 (109972666): myosin light chain 4-like [K12750]
- uqcrfs1 (109961859): cytochrome b-c1 complex subunit Rieske, mitochondrial [K00411; EC 7.1.1.8]
- CYTB (803941): cytochrome b [K00412]
- cyc1 (109974777): cytochrome c1, heme protein, mitochondrial isoform X1 [K00413]
- uqcrc2b (109969197): cytochrome b-c1 complex subunit 2, mitochondrial-like [K00415]
- uqcrc2a (109971545): cytochrome b-c1 complex subunit 2, mitochondrial-like [K00415]
- uqcrh (109964054): cytochrome b-c1 complex subunit 6, mitochondrial-like [K00416]
- 109969336: cytochrome b-c1 complex subunit 6, mitochondrial-like [K00416]
- uqcrb (109963884): cytochrome b-c1 complex subunit 7 [K00417]
- uqcrq (109971178): cytochrome b-c1 complex subunit 8 [K00418]
- uqcr10 (109970824): cytochrome b-c1 complex subunit 9 [K00419]
- uqcr11 (109969339): cytochrome b-c1 complex subunit 10-like [K00420]
- COX3 (803939): cytochrome c oxidase subunit III [K02262]
- COX1 (803937): cytochrome c oxidase subunit I [K02256; EC 7.1.1.9]
- COX2 (803940): cytochrome c oxidase subunit II [K02261]
- cox4i2 (109974136): cytochrome c oxidase subunit 4 isoform 2, mitochondrial-like isoform X1 [K02263]
- cox4i1 (109965540): cytochrome c oxidase subunit 4 isoform 1, mitochondrial [K02263]
- cox5ab (109969944): cytochrome c oxidase subunit 5A, mitochondrial [K02264]
- cox5aa (109974104): cytochrome c oxidase subunit 5A, mitochondrial-like [K02264]
- 109953136: cytochrome c oxidase subunit 5B, mitochondrial-like [K02265]
- 109953137: cytochrome c oxidase subunit 5B, mitochondrial-like [K02265]
- cox5b2 (109960554): cytochrome c oxidase subunit 5B, mitochondrial-like [K02265]
- cox6a1 (109954847): cytochrome c oxidase subunit 6A, mitochondrial isoform X1 [K02266]
- cox6a2 (109963118): cytochrome c oxidase subunit 6A, mitochondrial-like [K02266]
- cox6b1 (109963550): cytochrome c oxidase subunit 6B1 [K02267]
- cox6b2 (109970203): cytochrome c oxidase subunit 6B1 [K02267]
- cox6c (109952608): cytochrome c oxidase subunit 6C-1 [K02268]
- cox7a2l (109962984): cytochrome c oxidase subunit 7A-related protein, mitochondrial [K02270]
- 109973032: cytochrome c oxidase subunit 7A-related protein, mitochondrial-like [K02270]
- cox7a1 (109973272): cytochrome c oxidase subunit 7A2, mitochondrial-like [K02270]
- cox7a2b (109971302): cytochrome c oxidase subunit 7A2, mitochondrial [K02270]
- cox7b (109959258): cytochrome c oxidase subunit 7B, mitochondrial-like [K02271]
- cox7c (109956985): cytochrome c oxidase subunit 7C, mitochondrial [K02272]
- cox8a (109971983): cytochrome c oxidase subunit 8B, mitochondrial-like [K02273]
- slc8a1b (109961073): sodium/calcium exchanger 1 isoform X1 [K05849]
- slc8a4a (109960408): sodium/calcium exchanger 1-like [K05849]
- slc8a2a (109952170): sodium/calcium exchanger 2-like isoform X1 [K05849]
- slc8a3 (109973382): sodium/calcium exchanger 3 isoform X1 [K05849]
- slc8a2b (109973759): sodium/calcium exchanger 2-like [K05849]
- slc8a1a (109971832): sodium/calcium exchanger 1-like isoform X1 [K05849]
- 109965816: sodium/calcium exchanger 1-like [K05849]
- slc9a6a (109957483): sodium/hydrogen exchanger 6 [K12041]
- slc9a7 (109962085): sodium/hydrogen exchanger 7 isoform X1 [K12041]
- 109960010: sodium/hydrogen exchanger 6-like [K12041]
- 109971950: sodium/potassium-transporting ATPase subunit alpha-1-like [K01539; EC 7.2.2.13]
- 109971953: sodium/potassium-transporting ATPase subunit alpha-1 isoform X1 [K01539; EC 7.2.2.13]
- 109971968: sodium/potassium-transporting ATPase subunit alpha-1 [K01539; EC 7.2.2.13]
- atp1a2a (109974490): sodium/potassium-transporting ATPase subunit alpha-2-like [K01539; EC 7.2.2.13]
- atp1a3b (109966232): sodium/potassium-transporting ATPase subunit alpha-3 isoform X1 [K01539; EC 7.2.2.13]
- atp1a3a (109970717): sodium/potassium-transporting ATPase subunit alpha-3 [K01539; EC 7.2.2.13]
- 109952758: LOW QUALITY PROTEIN: sodium/potassium-transporting ATPase subunit beta-233-like [K01540]
- atp1b4 (109956392): protein ATP1B4 [K01540]
- atp1b3 (109951970): sodium/potassium-transporting ATPase subunit beta-3 [K01540]
- atp1b2b (109959553): sodium/potassium-transporting ATPase subunit beta-2 [K01540]
- atp1b1a (109965735): sodium/potassium-transporting ATPase subunit beta-233-like [K01540]
- slc9a1a (109954622): Na(+)/H(+) exchanger beta-like isoform X1 [K05742]
- slc9a1b (109958593): Na(+)/H(+) exchanger beta-like [K05742]

## Compounds on the reference map, across all species
Calcium cation; H+; Potassium cation; Sodium cation

Name of this pathway: Cardiac muscle contraction - Monopterus albus (swamp eel)
KEGG pathway malb04260
Class: Organismal Systems > Circulatory system

Contraction of the heart is a complex process initiated by the electrical excitation of cardiac myocytes (excitation-contraction coupling, ECC). In cardiac myocytes, Ca2+ influx induced by activation of voltage-dependent L-type Ca channels (DHP receptors) upon membrane depolarization triggers the release of Ca2+ via Ca2+ release channels (ryanodine receptors) of sarcoplasmic reticulum (SR) through a Ca2+ -induced Ca release (CICR) mechanism. Ca2+ ions released via the CICR mechanism diffuse through the cytosolic space to contractile proteins to bind to troponinC resulting in the release of inhibition induced by troponinI. The Ca2+ binding to troponinC thereby triggers the sliding of thin and thick filaments, that is, the activation of a crossbridge and subsequent cardiac force development and/or cell shortening. Recovery occurs as Ca2+ is pumped out of the cell by the Na+/Ca2+ exchanger (NCX) or is returned to the sarcoplasmic reticulum (SR) by sarco(endo)plasmic Ca2+ -ATPase (SERCA) pumps on the non-junctional region of the SR.

## Related pathways
- Calcium signaling pathway
